Organism: Arabidopsis thaliana
Source: MapMan bin assignment (Mercator4 X4, Ensembl Plants 39)

Genes assigned to this bin (3):
- AT1G15770 (mediator of RNA polymerase II transcription subunit)
- AT2G10440 (mediator of RNA polymerase II transcription subunit)
- NRB4 (mediator of RNA polymerase II transcription subunit 15a-like protein)

MapMan bin: RNA biosynthesis > RNA polymerase II-dependent transcription > MEDIATOR transcription co-activator complex > tail module > MED15 component
Identifier: 15.3.6.3.5
Parent bin: RNA biosynthesis > RNA polymerase II-dependent transcription > MEDIATOR transcription co-activator complex > tail module
